Pathway: Carbon fixation in photosynthetic organisms - Corynebacterium kalinowskii
KEGG pathway ckw00710
Organism: Corynebacterium kalinowskii (Prokaryotes > Bacteria > Actinomycetota > Corynebacterium)
Projected from a reference pathway through KEGG orthologs, so not all of it need apply to this organism.
Class: Metabolism > Energy metabolism

## Reductive pentose phosphate cycle (Calvin cycle) (module M00165, partly present)
(1) CO2 + D-Ribulose 1,5-bisphosphate => 3-Phospho-D-glycerate. Reaction R00024. No gene is listed for this step.
(2) 3-Phospho-D-glycerate => 3-Phospho-D-glyceroyl phosphate. ATP + 3-Phospho-D-glycerate <=> ADP + 3-Phospho-D-glyceroyl phosphate (R01512, EC 2.7.2.3). Catalysed by phosphoglycerate kinase: pgk (CKALI_06050).
(3) 3-Phospho-D-glyceroyl phosphate => D-Glyceraldehyde 3-phosphate. D-Glyceraldehyde 3-phosphate + Orthophosphate + NAD+ <=> 3-Phospho-D-glyceroyl phosphate + NADH + H+ (R01061, EC 1.2.1.12). Catalysed by glyceraldehyde 3-phosphate dehydrogenase (phosphorylating): gap1 (CKALI_06055), gap2 (CKALI_08155).
(4) D-Glyceraldehyde 3-phosphate <=> Glycerone phosphate (R01015, EC 5.3.1.1). Catalysed by triosephosphate isomerase (TIM): tpiA (CKALI_06045).
(5) D-Glyceraldehyde 3-phosphate + Glycerone phosphate => D-Fructose 1,6-bisphosphate. D-Fructose 1,6-bisphosphate <=> Glycerone phosphate + D-Glyceraldehyde 3-phosphate (R01068, EC 4.1.2.13). Catalysed by fructose-bisphosphate aldolase, class II: fba (CKALI_01480).
(6) D-Fructose 1,6-bisphosphate => D-Fructose 6-phosphate. D-Fructose 1,6-bisphosphate + H2O <=> D-Fructose 6-phosphate + Orthophosphate (R00762, EC 3.1.3.11). Catalysed by fructose-1,6-bisphosphatase II: glpX (CKALI_07890).
(7) D-Fructose 6-phosphate + D-Glyceraldehyde 3-phosphate <=> D-Erythrose 4-phosphate + D-Xylulose 5-phosphate (R01067, EC 2.2.1.1). Catalysed by transketolase: tkt (CKALI_06010).
(8) D-Erythrose 4-phosphate + Glycerone phosphate => Sedoheptulose 1,7-bisphosphate. Sedoheptulose 1,7-bisphosphate <=> Glycerone phosphate + D-Erythrose 4-phosphate (R01829, EC 4.1.2.13). Catalysed by fructose-bisphosphate aldolase, class II: fba.
(9) From the product of step 7: D-Erythrose 4-phosphate + D-Fructose 6-phosphate => Sedoheptulose 7-phosphate + D-Glyceraldehyde 3-phosphate. Sedoheptulose 7-phosphate + D-Glyceraldehyde 3-phosphate <=> D-Erythrose 4-phosphate + D-Fructose 6-phosphate (R08575, EC 2.2.1.2). Catalysed by transaldolase: tal (CKALI_06015).
(10) From the product of step 8: Sedoheptulose 1,7-bisphosphate => Sedoheptulose 7-phosphate. Reaction R01845. No gene is listed for this step.
(11) Sedoheptulose 7-phosphate + D-Glyceraldehyde 3-phosphate <=> D-Ribose 5-phosphate + D-Xylulose 5-phosphate (R01641, EC 2.2.1.1). Catalysed by transketolase: tkt.
(12) D-Ribose 5-phosphate <=> D-Ribulose 5-phosphate (R01056, EC 5.3.1.6). Catalysed by ribose 5-phosphate isomerase B: rpiB (CKALI_02895).
(13) From the product of step 11: D-Xylulose 5-phosphate => D-Ribulose 5-phosphate. D-Ribulose 5-phosphate <=> D-Xylulose 5-phosphate (R01529, EC 5.1.3.1). Catalysed by ribulose-phosphate 3-epimerase: rpe (CKALI_06105).
(14) D-Ribulose 5-phosphate => D-Ribulose 1,5-bisphosphate. Reaction R01523. No gene is listed for this step.

## Further reactions
Oxaloacetate => (S)-Malate. (S)-Malate + NAD+ <=> Oxaloacetate + NADH + H+ (R00342, EC 1.1.1.37). Catalysed by malate dehydrogenase: mdh (CKALI_02960).
